Glycerol degradation via glycerol kinase pathway in Aphanomyces stellatus

Class: Polyol metabolism. Proteins placed by automatic annotation (unreviewed entries).

Sub-pathway: sn-glycerol 3-phosphate from glycerol
Step 1 of 1: glycerol kinase (EC 2.7.1.30). Genes: Aste57867_11487 (ASTE57867_11487, A0A485KT48)
  glycerol + ATP = sn-glycerol 3-phosphate + ADP + H(+) [RHEA:21644]
